Vang11g18210 targets
Vigna angularis, PlantRegMap

Method: promoter motif matches that lie in conserved elements or pass the FunTFBS conservation filter

Targets with a functional binding site (FunTFBS) (5):
Vang0027ss00320, Vang0052ss00330, Vang06g04290, Vang08g03510, Vang09g06080

Targets with a motif in a conserved element (123):
Vang0002ss00290, Vang0002ss00310, Vang0010ss00080, Vang0010ss01950, Vang0010ss02600, Vang0010ss03010, Vang0013ss00400, Vang0013ss00670, Vang0017s00930, Vang0021ss01100, Vang0021ss01970, Vang0022ss02610, Vang0032ss00900, Vang0033ss00390, Vang0033ss00610, Vang0045ss01450, Vang0057ss02320, Vang0069ss00500, Vang0070s00240, Vang0071ss00730, Vang0071ss01020, Vang0076s00050, Vang0084s00250, Vang0112s00090, Vang0121s00320,
Vang01g09500, Vang01g09850, Vang01g10660, Vang01g11880, Vang01g13240, Vang01g13530, Vang0206s00010, Vang0217s00050, Vang0217s00130, Vang0217s00290, Vang0263s00070, Vang02g00150, Vang02g01350, Vang02g02080, Vang02g03590, Vang02g04080, Vang02g06420, Vang02g07200, Vang02g09600, Vang02g11360, Vang02g12130, Vang02g14250, Vang02g15100, Vang03g01820, Vang03g01990,
Vang03g04490, Vang03g07500, Vang03g10800, Vang03g16730, Vang03g17860, Vang0408s00200, Vang0410s00020, Vang0453s00150, Vang0490s00010, Vang04g00350, Vang04g01370, Vang04g02560, Vang04g02990, Vang04g07280, Vang04g10470, Vang04g10890, Vang04g11540, Vang04g12840, Vang04g16660, Vang04g17220, Vang04g17330, Vang0541s00040, Vang05g00390, Vang05g00420, Vang05g00520,
Vang05g02130, Vang05g02760, Vang05g03400, Vang05g04010, Vang05g04030, Vang05g10050, Vang0607s00080, Vang0692s00060, Vang06g01270, Vang06g04080, Vang06g05350, Vang06g06750, Vang06g08130, Vang06g08280, Vang06g09000, Vang06g14260, Vang06g17970, Vang06g18190, Vang07g00700, Vang07g04010, Vang07g06390, Vang0878s00010, Vang0995s00030, Vang0997s00020, Vang09g04990,
Vang09g06750, Vang09g07650, Vang10g01270, Vang10g03240, Vang10g03280, Vang10g03700, Vang11g01830, Vang11g03970, Vang11g06500, Vang11g06570, Vang11g06780, Vang11g07820, Vang11g08380, Vang11g09330, Vang11g10120, Vang11g10330, Vang11g10620, Vang11g11610, Vang11g12630, Vang11g14750, Vang11g17800, Vang11g17820, Vang11g18220
